Organism: Miscanthus sinensis
Source: MapMan bin assignment (PLAZA 5.0)

Electron donor complex (4):
Misin05G245400, Misin06G257100, Misin11G248000, Misin12G272600

Scaffold protein (4):
Misin07G394000, Misin07G418000, Misin08G191000, Misin08G214000

MapMan bin: Coenzyme metabolism > iron-sulfur cluster assembly machinery > cytosolic CIA system > assembly phase
Identifier: 7.11.3.1
Parent bin: Coenzyme metabolism > iron-sulfur cluster assembly machinery > cytosolic CIA system
Child terms with annotated genes: Coenzyme metabolism > iron-sulfur cluster assembly machinery > cytosolic CIA system > assembly phase > electron donor complex (4); Coenzyme metabolism > iron-sulfur cluster assembly machinery > cytosolic CIA system > assembly phase > scaffold protein (NBP35) (4)
